UMP biosynthesis via salvage pathway in Paraburkholderia polaris

Class: Pyrimidine metabolism. Proteins placed by automatic annotation (unreviewed entries).

Sub-pathway: UMP from uracil
Step 1 of 1: uracil phosphoribosyltransferase (EC 2.4.2.9). Genes: upp (HHL24_31515, A0A848IJC3)
  UMP + diphosphate = 5-phospho-alpha-D-ribose 1-diphosphate + uracil [RHEA:13017]
